# Phytohormone action > signalling peptides > NCRP (non-cysteine-rich-peptide) category > IDL-peptide activity > IDA/IDL-peptide receptor (HAESA)

Organism: Zostera marina
Source: MapMan bin assignment (PLAZA 5.0)

Genes assigned to this bin (4):
Zosma01g02240, Zosma01g23640, Zosma05g12630, Zosma06g07640

Identifier: 11.10.1.5.2
Parent bin: Phytohormone action > signalling peptides > NCRP (non-cysteine-rich-peptide) category > IDL-peptide activity
